# Lipoic acid metabolism - Chitinibacter mangrovi
KEGG pathway cmav00785
Organism: Chitinibacter mangrovi (Prokaryotes > Bacteria > Betaproteobacteria > Chitinibacter)
Derived from the reference map by orthology, which does not show that the pathway is active here.
Only part of this genome's gene assignments is listed here.
Class: Metabolism > Metabolism of cofactors and vitamins

[Pyruvate oxidation, pyruvate => acetyl-CoA (module M00307, complete in this genome)]
(1) Pyruvate + Thiamin diphosphate => 2-(alpha-Hydroxyethyl)thiamine diphosphate. Pyruvate + Thiamin diphosphate <=> 2-(alpha-Hydroxyethyl)thiamine diphosphate + CO2 (R00014, EC 1.2.4.1). Catalysed by pyruvate dehydrogenase E1 component: aceE (ABHF33_11635).
(2) 2-(alpha-Hydroxyethyl)thiamine diphosphate + Enzyme N6-(lipoyl)lysine <=> [Dihydrolipoyllysine-residue acetyltransferase] S-acetyldihydrolipoyllysine + Thiamin diphosphate (R03270, EC 1.2.4.1). Catalysed by pyruvate dehydrogenase E1 component: aceE.
(3) [Dihydrolipoyllysine-residue acetyltransferase] S-acetyldihydrolipoyllysine => Acetyl-CoA + Enzyme N6-(dihydrolipoyl)lysine. Acetyl-CoA + Enzyme N6-(dihydrolipoyl)lysine <=> CoA + [Dihydrolipoyllysine-residue acetyltransferase] S-acetyldihydrolipoyllysine (R02569, EC 2.3.1.12). Catalysed by pyruvate dehydrogenase E2 component (dihydrolipoyllysine-residue acetyltransferase): aceF (ABHF33_11630).
Alternative to steps 1-3: Pyruvate => Acetyl-CoA. Pyruvate + CoA + NAD+ <=> Acetyl-CoA + CO2 + NADH + H+ (R00209, EC 1.2.1.104). Catalysed by pyruvate dehydrogenase E1 component: aceE; dihydrolipoyl dehydrogenase: lpdA (ABHF33_02025), lpdA (ABHF33_11625); pyruvate dehydrogenase E2 component (dihydrolipoyllysine-residue acetyltransferase): aceF.
(4) Enzyme N6-(dihydrolipoyl)lysine <=> Enzyme N6-(lipoyl)lysine. Enzyme N6-(dihydrolipoyl)lysine + NAD+ <=> Enzyme N6-(lipoyl)lysine + NADH + H+ (R07618, EC 1.8.1.4). Catalysed by dihydrolipoyl dehydrogenase: lpdA.

[Lipoic acid biosynthesis, plants and bacteria, octanoyl-ACP => dihydrolipoyl-E2/H (module M00881, complete in this genome)]
(1) Octanoyl-[acp] => [Lipoyl-carrier protein E2]-N6-octanoyl-L-lysine. Octanoyl-[acp] + Lipoyl-carrier protein E2 <=> [Lipoyl-carrier protein E2]-N6-octanoyl-L-lysine + Acyl-carrier protein (R12427, EC 2.3.1.181). Catalysed by lipoyl(octanoyl) transferase: lipB (ABHF33_11165).
(2) [Lipoyl-carrier protein E2]-N6-octanoyl-L-lysine => Enzyme N6-(dihydrolipoyl)lysine. [Lipoyl-carrier protein E2]-N6-octanoyl-L-lysine + [Fe-S] cluster scaffold protein carrying a [4Fe-4S]2+ cluster + 2 S-Adenosyl-L-methionine + 2 Reduced [2Fe-2S] ferredoxin + 8 H+ <=> Enzyme N6-(dihydrolipoyl)lysine + [Fe-S] cluster scaffold protein + 2 Hydrogen sulfide + 4 Fe2+ + 2 L-Methionine + 2 5'-Deoxyadenosine + 2 Oxidized [2Fe-2S] ferredoxin (R12423, EC 2.8.1.8). Catalysed by lipoyl synthase: lipA (ABHF33_11170).
(3) From the substrate of step 1: Octanoyl-[acp] => [Glycine cleavage system H]-N6-octanoyl-L-lysine. Octanoyl-[acp] + Glycine cleavage system H <=> [Glycine cleavage system H]-N6-octanoyl-L-lysine + Acyl-carrier protein (R12428, EC 2.3.1.181). Catalysed by lipoyl(octanoyl) transferase: lipB.
(4) [Glycine cleavage system H]-N6-octanoyl-L-lysine => Dihydrolipoylprotein. [Glycine cleavage system H]-N6-octanoyl-L-lysine + [Fe-S] cluster scaffold protein carrying a [4Fe-4S]2+ cluster + 2 S-Adenosyl-L-methionine + 2 Reduced [2Fe-2S] ferredoxin + 8 H+ <=> Dihydrolipoylprotein + [Fe-S] cluster scaffold protein + 2 Hydrogen sulfide + 4 Fe2+ + 2 L-Methionine + 2 5'-Deoxyadenosine + 2 Oxidized [2Fe-2S] ferredoxin (R12424, EC 2.8.1.8). Catalysed by lipoyl synthase: lipA.

[Glycine cleavage system (module M00621, complete in this genome)]
(1) Glycine + Lipoylprotein <=> [Protein]-S8-aminomethyldihydrolipoyllysine + CO2 (R03425, EC 1.4.4.2). Catalysed by glycine cleavage system P protein (glycine dehydrogenase): gcvP (ABHF33_02245).
(2) [Protein]-S8-aminomethyldihydrolipoyllysine + Tetrahydrofolate <=> Dihydrolipoylprotein + 5,10-Methylenetetrahydrofolate + Ammonia (R04125, EC 2.1.2.10). Catalysed by glycine cleavage system T protein (aminomethyltransferase): gcvT (ABHF33_02255).
(3) Dihydrolipoylprotein <=> Lipoylprotein. Dihydrolipoylprotein + NAD+ <=> Lipoylprotein + NADH + H+ (R03815, EC 1.8.1.4). Catalysed by dihydrolipoyl dehydrogenase: lpdA.
(4) From the substrate of step 2: Glycine + Tetrahydrofolate => Ammonia + 5,10-Methylenetetrahydrofolate. Glycine + Tetrahydrofolate + NAD+ <=> 5,10-Methylenetetrahydrofolate + Ammonia + CO2 + NADH + H+ (R01221, EC 1.4.1.27). Catalysed by glycine cleavage system P protein (glycine dehydrogenase): gcvP; dihydrolipoyl dehydrogenase: lpdA; glycine cleavage system T protein (aminomethyltransferase): gcvT; glycine cleavage system H protein: gcvH (ABHF33_02250).

[Further reactions]
[Dihydrolipoyllysine-residue succinyltransferase] S-glutaryldihydrolipoyllysine => Enzyme N6-(dihydrolipoyl)lysine + Glutaryl-CoA. Glutaryl-CoA + Enzyme N6-(dihydrolipoyl)lysine <=> CoA + [Dihydrolipoyllysine-residue succinyltransferase] S-glutaryldihydrolipoyllysine (R02571, EC 2.3.1.61). Catalysed by 2-oxoglutarate dehydrogenase E2 component (dihydrolipoamide succinyltransferase): odhB (ABHF33_02030).
[Dihydrolipoyllysine-residue succinyltransferase] S-succinyldihydrolipoyllysine => Succinyl-CoA + Enzyme N6-(dihydrolipoyl)lysine. Succinyl-CoA + Enzyme N6-(dihydrolipoyl)lysine <=> CoA + [Dihydrolipoyllysine-residue succinyltransferase] S-succinyldihydrolipoyllysine (R02570, EC 2.3.1.61). Catalysed by 2-oxoglutarate dehydrogenase E2 component (dihydrolipoamide succinyltransferase): odhB.

[Modules complete in this genome]
Glycine cleavage system (M00621)
Pyruvate oxidation, pyruvate => acetyl-CoA (M00307)
Lipoic acid biosynthesis, plants and bacteria, octanoyl-ACP => dihydrolipoyl-E2/H (M00881)
